Metabolic network seed_Seed93061_3 of Staphylococcus aureus (strain NCTC 8325 / PS 47): one group of reactions.

- S-ribosylhomocysteine lyase (rxn05958): (S)-4,5-dihydroxypentane-2,3-dione + L-homocysteine <=> S-(5-deoxy-D-ribos-5-yl)-L-homocysteine [cytoplasm]. Genes: peg.2244
- Cystathionine L-homocysteine-lyase (deaminating) (rxn00950): D-cystathionine + H2O => L-homocysteine + pyruvate + NH4(+) [cytoplasm]. Genes: peg.344
- L-cystathionine cysteine-lyase (deaminating; 2-oxobutanoate-forming) (rxn00742): D-cystathionine + H2O => 2-oxobutanoate + NH4(+) + L-cysteine [cytoplasm]. Genes: peg.423
- L-Cysteine hydrogen-sulfide-lyase (deaminating; pyruvate-forming) (rxn00566): L-cysteine + H2O => hydrogen sulfide + H(+) + pyruvate + NH4(+) [cytoplasm]. Genes: peg.423 or peg.344

Group: Lyases: carbon-sulfur lyases (EC 4.4)
